Anaplerotic Reactions in filamentous cyanobacterium ESFC 1
Subsystem of EMBL GEMs filamentous cyanobacterium ESFC 1, a genome-scale metabolic model of filamentous cyanobacterium ESFC 1. It holds 4 reactions and 4 genes.
The model file names no subsystems; reactions are grouped by the subsystem or pathway that their identifiers have in BiGG, VMH, KEGG or MetaCyc, so a group may be only a fragment of its pathway.

1. Malic enzyme (NADP) (ME2), EC 1.1.1.40
   L-Malate + NADP+ → CO2 + NADPH + Pyruvate  (cytosol)
   Genes: WP_018398525.1

2. Inorganic diphosphatase (PPA), EC 3.6.1.1
   H2O + Diphosphate → H+ + 2 Phosphate  (cytosol)
   Genes: WP_018396044.1 or WP_018398522.1

3. Inorganic triphosphatase (PPA2), EC 3.6.1.25
   H2O + Inorganic triphosphate → H+ + Phosphate + Diphosphate  (cytosol)
   Genes: WP_018398522.1

4. Phosphoenolpyruvate carboxylase (PPC), EC 4.1.1.31
   CO2 + H2O + Phosphoenolpyruvate → H+ + Oxaloacetate + Phosphate  (cytosol)
   Genes: WP_018399341.1

Genes: WP_018398525.1, WP_018396044.1, WP_018398522.1, WP_018399341.1